EMBL GEMs Bacillus coagulans DSM 1 ATCC 7050: genome-scale metabolic model of Bacillus coagulans DSM 1 ATCC 7050
Built automatically with CarveMe from the RefSeq genome (Machado et al. 2018, PMID 30192979).

The model has 1450 reactions, 1038 metabolites and 739 genes. Metabolites by compartment: cytosol 701, extracellular space 181, periplasm 156.
The model file names no subsystems; reactions are grouped by the subsystem or pathway that their identifiers have in BiGG, VMH, KEGG or MetaCyc, so a group may be only a fragment of its pathway.

Subsystems (reactions, genes):
- Exchange and demand reactions: 179, 0
- Nucleotide Salvage Pathway: 93, 40
- Transport: 93, 101
- Cell Envelope Biosynthesis: 93, 29
- Transport, Inner Membrane: 92, 45
- Cofactor and Prosthetic Group Biosynthesis: 92, 85
- Transport, Outer Membrane Porin: 81, 1
- Alternate Carbon Metabolism: 70, 51
- Glycerophospholipid metabolism: 53, 13
- Transport, extracellular: 44, 28
- Membrane Lipid Metabolism: 39, 16
- Inorganic Ion Transport and Metabolism: 28, 10
- Reactions with no subsystem: 26, 19
- Arginine and proline metabolism: 24, 24
- Methionine Metabolism: 21, 14
- Glycolysis / Gluconeogenesis: 20, 27
- Tyrosine, Tryptophan, and Phenylalanine Metabolism: 20, 23
- Valine, leucine, and isoleucine metabolism: 19, 14
- Amino acids and related molecules: 19, 17
- Purine and Pyrimidine Biosynthesis: 19, 20
- Transport, Outer Membrane: 17, 1
- Carbohydrates and related molecules: 13, 12
- Threonine and Lysine Metabolism: 13, 15
- Cysteine Metabolism: 12, 17
- Citric Acid Cycle: 11, 17
- Murein Recycling: 11, 10
- Pyruvate metabolism: 10, 12
- Pentose phosphate pathway: 10, 11
- Murein Biosynthesis: 10, 4
- Nucleotides and nucleic acids: 9, 7
- Folate Metabolism: 9, 8
- Histidine metabolism: 9, 8
- Phosphate and sulfur: 8, 3
- Oxidative Phosphorylation: 8, 17
- 4 hydroxyphenylacetate catabolism: 7, 1
- Valine, leucine and isoleucine degradation: 7, 9
- Lipids: 6, 6
- Nucleotide Metabolism: 6, 4
- Alanine and Aspartate Metabolism: 6, 8
- Sterol Biosynthesis: 6, 3
- Glycine and Serine Metabolism: 6, 9
- Anaplerotic Reactions: 6, 7
- Amino Acid Metabolism: 5, 5
- Methylglyoxal Metabolism: 5, 7
- Glyoxylate and dicarboxylate metabolism: 5, 4
- Coenzymes and prosthetic groups: 4, 3
- Membrane bioenergetics: 4, 9
- Pyrimidine metabolism: 4, 3
- Starch and sucrose metabolism: 4, 3
- Glycolysis: 3, 2
- Fatty Acid Degradation: 3, 6
- Lysine biosynthesis: 3, 2
- Glycerolipid metabolism: 3, 5
- Sulfur metabolism: 3, 2
- Glycine, serine and threonine metabolism: 3, 2
- Butanoate metabolism: 3, 2
- Purine metabolism: 3, 3
- Folate biosynthesis: 3, 2
- Fatty acid activation: 3, 3
- Glutamate metabolism: 3, 4
- Glyoxylate Metabolism: 3, 2
- NAD Metabolism: 3, 3
- Nitrogen metabolism: 3, 1
- Vitamins and Cofactor Biosynthesis: 2, 2
- TCA cycle: 2, 1
- Other Amino Acid Metabolism: 2, 2
- Riboflavin metabolism: 2, 2
- Fatty Acid Metabolism: 2, 0
- Fructose and mannose metabolism: 2, 1
- Galactose metabolism: 2, 2
- Central Metabolism: 2, 2
- Biomass and maintenance functions: 2, 3
- 1 2 Propanediol Catabolism: 1, 0
- Ubiquinone and other terpenoid-quinone biosynthesis: 1, 1
- Benzoate degradation: 1, 3
- Carbohydrate Metabolism: 1, 1
- Vitamins & Cofactor Biosynthesis: 1, 1
- Propanoate metabolism: 1, 2
- Alternate Carbon, Butanediol Metabolism: 1, 7
- Pyruvate Met: 1, 1
- Transport of unknown mechanism: 1, 0
- Purine metabolism (De novo): 1, 2
- Stickland Reaction: 1, 1
- Redox Metabolism: 1, 1
- Phenylalanine, tyrosine and tryptophan biosynthesis: 1, 2
- ATP-driven transport: 1, 3
- Alternate Carbon and Nitrogen source, Amines and Polyamines Metabolism: 1, 0
- Phenylacetyl-CoA pathway: 1, 0
- Methane metabolism: 1, 2
- Energy Metabolism: 1, 0
- One carbon pool by folate: 1, 1
- Glutathione metabolism: 1, 1
- Putative Transporters: 1, 1
- Tyrosine metabolism: 1, 1
- Inositol phosphate metabolism: 1, 0
- Nicotinate and nicotinamide metabolism: 1, 1
- Phenylalanine metabolism: 1, 0
- Nucleotides: 1, 1
- Secondary transporters: 1, 1
- Cofactor Metabolism: 1, 1
- Alanine, aspartate and glutamate metabolism: 1, 0
- Oxidoreduction of electron transfer metabolites: 1, 1
- Cofactor and Prosthetic Group Metabolism: 1, 6
- Thiamine metabolism: 1, 1
- Tryptophan metabolism: 1, 2
- UREA CYCLE: 1, 7

Biomass reaction Biomass reaction: 0.000215957 10-Formyltetrahydrofolate + 0.497466 L-Alanine + 0.000215957 S-Adenosyl-L-methionine + 0.286451 L-Arginine + 0.233442 L-Asparagine + 0.233442 L-Aspartate + 52.4155 ATP + 0.00504062 Calcium + 0.00504062 Chloride + 0.000557809 Coenzyme A + 9.68419e-05 Co2+ + 0.129292 CTP + 0.000686609 Cu2+ + 0.0886878 L-Cysteine + 0.0253397 DATP + 0.0261638 DCTP + 0.0261638 DGTP + 0.0253397 DTTP + 0.000215957 Flavin adenine dinucleotide oxidized + 0.00650293 Fe2+ + 0.00756142 Fe3+ + 0.254849 L-Glutamine + 0.254849 L-Glutamate + 0.59329 Glycine + 0.208303 GTP + 47.0666 H2O + 0.0917461 L-Histidine + 0.281354 L-Isoleucine + 0.189029 Potassium + 0.436303 L-Leucine + 0.332324 L-Lysine + 0.148832 L-Methionine + 0.00840103 Magnesium + 0.000215957 5,10-Methylenetetrahydrofolate + 0.000669178 Mn2+ + 9.68419e-05 Menaquinol 8 + 0.00177318 Nicotinamide adenine dinucleotide + 0.000432883 Nicotinamide adenine dinucleotide phosphate + 0.179414 L-Phenylalanine + 0.214074 L-Proline + 0.000215957 Pyridoxal 5'-phosphate + 0.000215957 Riboflavin + 0.208977 L-Serine + 0.004201 Sulfate + 0.000215957 5,6,7,8-Tetrahydrofolate + 0.000215957 Thiamine diphosphate + 0.245675 L-Threonine + 0.0550478 L-Tryptophan + 0.133541 L-Tyrosine + 0.0968419 Undecaprenyl-diphospho-N-acetylmuramoyl-(N-acetylglucosamine)-L-ala-D-glu-meso-2,6-diaminopimeloyl-D-ala-D-ala + 0.139553 UTP + 0.409798 L-Valine + 0.000330231 Zinc => 52.2462 ADP + 52.2462 H+ + 52.242 Phosphate + 0.749462 Diphosphate